Purine catabolism in Lactobacillus paraplantarum D2 1
Subsystem of AGORA2 Lactobacillus paraplantarum D2 1, a genome-scale metabolic model of Lactobacillus paraplantarum D2 1, version 2.01. It holds 3 reactions and 7 genes.
Reactions are grouped by the subsystem they have in other AGORA2 strains.

reaction | equation | compartment | EC | gene rule | PMID
5aizc decarboxylase | 5-amino-1-(5-phospho-D-ribosyl)imidazole-4-carboxylate + H+ → 5-amino-1-(5-phospho-D-ribosyl)imidazole + CO2 | cytoplasm | 4.1.1.21 | (LPPLD21_RS16210 and (LPPLD21_RS10510 or LPPLD21_RS16215)) or LPPLD21_RS16215 or LPPLD21_RS10510 or LPPLD21_RS16210 | -
adenosine hydrolase | Adenosine + H2O → Adenine + D-ribose | cytoplasm | 3.2.2.8 | LPPLD21_RS06590 or LPPLD21_RS10210 | -
xanthine phosphoribosyltransferase | 5-Phospho-alpha-D-ribose 1-diphosphate + Xanthine → Diphosphate + Xanthosine 5-phosphate | cytoplasm | 2.4.2.22, 2.4.2.8 | LPPLD21_RS14525 or LPPLD21_RS10500 | -